Cellular respiration > tricarboxylic acid cycle > fumarase
Salvia bowleyana, MapMan bin assignment (PLAZA 5.0)

Identifier: 2.3.7
Parent bin: Cellular respiration > tricarboxylic acid cycle

Genes assigned to this bin (1):
- SalBow6G6079
